Peaxi162Scf00845g00005 targets
Petunia axillaris, PlantRegMap

Method: promoter scan with the factor's binding motif, no further support

Genes with the motif in their promoter (1024):
Peaxi162Scf00000g00345, Peaxi162Scf00000g00783, Peaxi162Scf00000g00814, Peaxi162Scf00000g03512, Peaxi162Scf00000g05114, Peaxi162Scf00001g00056, Peaxi162Scf00001g00152, Peaxi162Scf00001g00471, Peaxi162Scf00001g00510, Peaxi162Scf00001g04112, Peaxi162Scf00001g04232, Peaxi162Scf00001g04911, Peaxi162Scf00002g00146, Peaxi162Scf00002g00216, Peaxi162Scf00002g00372, Peaxi162Scf00002g02827, Peaxi162Scf00002g03915, Peaxi162Scf00002g05210, Peaxi162Scf00003g00218, Peaxi162Scf00003g01126, Peaxi162Scf00003g01818, Peaxi162Scf00003g02441, Peaxi162Scf00003g03230, Peaxi162Scf00003g03235, Peaxi162Scf00003g03332,
Peaxi162Scf00003g03345, Peaxi162Scf00003g03626, Peaxi162Scf00003g03831, Peaxi162Scf00003g05232, Peaxi162Scf00003g05396, Peaxi162Scf00004g00343, Peaxi162Scf00004g00362, Peaxi162Scf00004g01815, Peaxi162Scf00005g00493, Peaxi162Scf00005g02513, Peaxi162Scf00006g00522, Peaxi162Scf00006g02913, Peaxi162Scf00006g04222, Peaxi162Scf00007g00263, Peaxi162Scf00007g01343, Peaxi162Scf00008g00001, Peaxi162Scf00008g00012, Peaxi162Scf00008g00043, Peaxi162Scf00008g00117, Peaxi162Scf00008g00417, Peaxi162Scf00008g04615, Peaxi162Scf00009g00812, Peaxi162Scf00009g02530, Peaxi162Scf00009g02720, Peaxi162Scf00010g00153,
Peaxi162Scf00010g00374, Peaxi162Scf00011g00092, Peaxi162Scf00011g00242, Peaxi162Scf00011g00627, Peaxi162Scf00011g00942, Peaxi162Scf00011g01534, Peaxi162Scf00012g00326, Peaxi162Scf00013g00510, Peaxi162Scf00013g00937, Peaxi162Scf00013g01026, Peaxi162Scf00013g03324, Peaxi162Scf00014g00029, Peaxi162Scf00014g00121, Peaxi162Scf00014g00158, Peaxi162Scf00014g00165, Peaxi162Scf00014g00811, Peaxi162Scf00014g10124, Peaxi162Scf00015g00069, Peaxi162Scf00015g00289, Peaxi162Scf00015g00459, Peaxi162Scf00015g00532, Peaxi162Scf00015g00816, Peaxi162Scf00015g01034, Peaxi162Scf00015g02512, Peaxi162Scf00016g00211,
Peaxi162Scf00016g01355, Peaxi162Scf00016g01934, Peaxi162Scf00016g02837, Peaxi162Scf00016g03017, Peaxi162Scf00016g03019, Peaxi162Scf00016t00291, Peaxi162Scf00017g00193, Peaxi162Scf00018g00154, Peaxi162Scf00018g00239, Peaxi162Scf00019g00184, Peaxi162Scf00019g03119, Peaxi162Scf00020g00152, Peaxi162Scf00020g00816, Peaxi162Scf00020g02135, Peaxi162Scf00021g00108, Peaxi162Scf00021g01520, Peaxi162Scf00021g02414, Peaxi162Scf00023g00718, Peaxi162Scf00023g00825, Peaxi162Scf00025g00019, Peaxi162Scf00025g00286, Peaxi162Scf00026g01511, Peaxi162Scf00027g00106, Peaxi162Scf00027g00184, Peaxi162Scf00027g00245,
Peaxi162Scf00029g00113, Peaxi162Scf00029g02618, Peaxi162Scf00030g00152, Peaxi162Scf00030g00611, Peaxi162Scf00030g01016, Peaxi162Scf00030g02723, Peaxi162Scf00031g00185, Peaxi162Scf00031g00242, Peaxi162Scf00032g00202, Peaxi162Scf00032g00214, Peaxi162Scf00032g01118, Peaxi162Scf00033g01410, Peaxi162Scf00033g01611, Peaxi162Scf00034g01115, Peaxi162Scf00036g00222, Peaxi162Scf00036g00419, Peaxi162Scf00036g02019, Peaxi162Scf00037g00031, Peaxi162Scf00037g00716, Peaxi162Scf00037g01125, Peaxi162Scf00038g00222, Peaxi162Scf00038g00320, Peaxi162Scf00038g00714, Peaxi162Scf00038g00837, Peaxi162Scf00038g01129,
Peaxi162Scf00038g01316, Peaxi162Scf00038g01715, Peaxi162Scf00039g00159, Peaxi162Scf00039g01322, Peaxi162Scf00040g00315, Peaxi162Scf00041g00229, Peaxi162Scf00041g01510, Peaxi162Scf00041g01738, Peaxi162Scf00042g00077, Peaxi162Scf00043g02919, Peaxi162Scf00044t00232, Peaxi162Scf00045g00112, Peaxi162Scf00045g01641, Peaxi162Scf00045g02036, Peaxi162Scf00045g02436, Peaxi162Scf00046g00229, Peaxi162Scf00046g00248, Peaxi162Scf00046g00719, Peaxi162Scf00046g02624, Peaxi162Scf00047g00053, Peaxi162Scf00047g00340, Peaxi162Scf00047g00519, Peaxi162Scf00047g00922, Peaxi162Scf00047g01029, Peaxi162Scf00047g01545,
Peaxi162Scf00047g01611, Peaxi162Scf00047g02451, Peaxi162Scf00048g00207, Peaxi162Scf00050g00158, Peaxi162Scf00050g00632, Peaxi162Scf00050g00633, Peaxi162Scf00050g02225, Peaxi162Scf00051g00055, Peaxi162Scf00051g00193, Peaxi162Scf00051g00198, Peaxi162Scf00051g00621, Peaxi162Scf00051g00732, Peaxi162Scf00051g01111, Peaxi162Scf00052g01817, Peaxi162Scf00053g00062, Peaxi162Scf00053g01410, Peaxi162Scf00057g00224, Peaxi162Scf00057g00229, Peaxi162Scf00057g00427, Peaxi162Scf00057g00511, Peaxi162Scf00057g00526, Peaxi162Scf00058g01219, Peaxi162Scf00058g02111, Peaxi162Scf00060g01112, Peaxi162Scf00062g00056,
Peaxi162Scf00062g00113, Peaxi162Scf00062g01115, Peaxi162Scf00062g01417, Peaxi162Scf00062g02212, Peaxi162Scf00063g00121, Peaxi162Scf00063g00213, Peaxi162Scf00063g00310, Peaxi162Scf00064g00530, Peaxi162Scf00064g00532, Peaxi162Scf00064g01521, Peaxi162Scf00064g01525, Peaxi162Scf00064g01527, Peaxi162Scf00064g01633, Peaxi162Scf00065g00077, Peaxi162Scf00065g01522, Peaxi162Scf00066g00717, Peaxi162Scf00066g01129, Peaxi162Scf00066g01714, Peaxi162Scf00066g01812, Peaxi162Scf00067g00104, Peaxi162Scf00067g00113, Peaxi162Scf00067g00621, Peaxi162Scf00067g01924, Peaxi162Scf00069g00117, Peaxi162Scf00069g00167,
Peaxi162Scf00069g00185, Peaxi162Scf00069g01212, Peaxi162Scf00069g01339, Peaxi162Scf00069g01828, Peaxi162Scf00069g02247, Peaxi162Scf00070g00025, Peaxi162Scf00071g00045, Peaxi162Scf00071g00066, Peaxi162Scf00071g00073, Peaxi162Scf00071g00719, Peaxi162Scf00071g00738, Peaxi162Scf00071g00832, Peaxi162Scf00071g00945, Peaxi162Scf00071g01045, Peaxi162Scf00071g10138, Peaxi162Scf00073g00233, Peaxi162Scf00073g01611, Peaxi162Scf00073g02128, Peaxi162Scf00074g00542, Peaxi162Scf00074g00735, Peaxi162Scf00074g01622, Peaxi162Scf00075g00209, Peaxi162Scf00076g00214, Peaxi162Scf00076g00717, Peaxi162Scf00077g00117,
Peaxi162Scf00078g00078, Peaxi162Scf00078g00515, Peaxi162Scf00078g00734, Peaxi162Scf00078g01219, Peaxi162Scf00079g02433, Peaxi162Scf00080g00515, Peaxi162Scf00080g01212, Peaxi162Scf00080g01315, Peaxi162Scf00081g00064, Peaxi162Scf00081g02111, Peaxi162Scf00081g02225, Peaxi162Scf00082g00006, Peaxi162Scf00082g00217, Peaxi162Scf00083g00033, Peaxi162Scf00083g00065, Peaxi162Scf00083g00717, Peaxi162Scf00084g01017, Peaxi162Scf00086g00435, Peaxi162Scf00088g00056, Peaxi162Scf00088g00076, Peaxi162Scf00088g00518, Peaxi162Scf00088g00614, Peaxi162Scf00089g00022, Peaxi162Scf00089g00329, Peaxi162Scf00089g00622,
Peaxi162Scf00089g01520, Peaxi162Scf00089g01740, Peaxi162Scf00092g00064, Peaxi162Scf00092g01013, Peaxi162Scf00094g01715, Peaxi162Scf00094g01810, Peaxi162Scf00095g00221, Peaxi162Scf00095g00411, Peaxi162Scf00098g00072, Peaxi162Scf00098g01534, Peaxi162Scf00099g01818, Peaxi162Scf00102g00018, Peaxi162Scf00102g00189, Peaxi162Scf00102g00633, Peaxi162Scf00102g01544, Peaxi162Scf00102g01550, Peaxi162Scf00102g01645, Peaxi162Scf00102g01858, Peaxi162Scf00105g00511, Peaxi162Scf00105g00615, Peaxi162Scf00105g01423, Peaxi162Scf00105g01426, Peaxi162Scf00106g00037, Peaxi162Scf00106g00075, Peaxi162Scf00106g00312,
Peaxi162Scf00106g00322, Peaxi162Scf00106g00326, Peaxi162Scf00106g01124, Peaxi162Scf00106g01216, Peaxi162Scf00106g01318, Peaxi162Scf00108g00420, Peaxi162Scf00109g00516, Peaxi162Scf00110g00034, Peaxi162Scf00110g00082, Peaxi162Scf00111g00222, Peaxi162Scf00111g00531, Peaxi162Scf00111g00715, Peaxi162Scf00111g01320, Peaxi162Scf00112g00092, Peaxi162Scf00114g00001, Peaxi162Scf00115g00081, Peaxi162Scf00115g01117, Peaxi162Scf00117g00178, Peaxi162Scf00117g00315, Peaxi162Scf00117g00921, Peaxi162Scf00118g00310, Peaxi162Scf00118g01313, Peaxi162Scf00118g01811, Peaxi162Scf00119g00025, Peaxi162Scf00119g00626,
Peaxi162Scf00120g00071, Peaxi162Scf00121g00024, Peaxi162Scf00121g00417, Peaxi162Scf00121g01412, Peaxi162Scf00122g00251, Peaxi162Scf00122g01722, Peaxi162Scf00123g00035, Peaxi162Scf00123g01116, Peaxi162Scf00125g01324, Peaxi162Scf00126g00001, Peaxi162Scf00126g00002, Peaxi162Scf00126g00812, Peaxi162Scf00126g01030, Peaxi162Scf00126g01226, Peaxi162Scf00127g00206, Peaxi162Scf00128g00445, Peaxi162Scf00128g00449, Peaxi162Scf00128g00547, Peaxi162Scf00128g01228, Peaxi162Scf00128g01745, Peaxi162Scf00129g00713, Peaxi162Scf00129g00823, Peaxi162Scf00129g01233, Peaxi162Scf00130g00824, Peaxi162Scf00130g00831,
Peaxi162Scf00130g01210, Peaxi162Scf00131g00101, Peaxi162Scf00131g00137, Peaxi162Scf00131g00719, Peaxi162Scf00132g00719, Peaxi162Scf00133g00525, Peaxi162Scf00134g00914, Peaxi162Scf00136g00113, Peaxi162Scf00136g02012, Peaxi162Scf00139g00013, Peaxi162Scf00139g00098, Peaxi162Scf00139g01120, Peaxi162Scf00140g01119, Peaxi162Scf00141g00331, Peaxi162Scf00141g01327, Peaxi162Scf00145g01111, Peaxi162Scf00146g00049, Peaxi162Scf00147g00012, Peaxi162Scf00149g00063, Peaxi162Scf00152g00132, Peaxi162Scf00152g00711, Peaxi162Scf00152g00932, Peaxi162Scf00152g01637, Peaxi162Scf00153g01025, Peaxi162Scf00153g01033,
Peaxi162Scf00154g00002, Peaxi162Scf00154g00019, Peaxi162Scf00154g01149, Peaxi162Scf00154g01150, Peaxi162Scf00156g00417, Peaxi162Scf00158g00067, Peaxi162Scf00158g00413, Peaxi162Scf00158g00811, Peaxi162Scf00159g01112, Peaxi162Scf00160g00517, Peaxi162Scf00160g00840, Peaxi162Scf00160g01336, Peaxi162Scf00160g01756, Peaxi162Scf00164g00088, Peaxi162Scf00164g01517, Peaxi162Scf00166g00045, Peaxi162Scf00166g00053, Peaxi162Scf00166g01052, Peaxi162Scf00167g00069, Peaxi162Scf00167g00512, Peaxi162Scf00167g01322, Peaxi162Scf00168g00124, Peaxi162Scf00169g00512, Peaxi162Scf00169g00625, Peaxi162Scf00169g00823,
Peaxi162Scf00170g00210, Peaxi162Scf00170g00412, Peaxi162Scf00170g00624, Peaxi162Scf00170g01223, Peaxi162Scf00170g01336, Peaxi162Scf00171g00050, Peaxi162Scf00171g00133, Peaxi162Scf00171g00341, Peaxi162Scf00172g00079, Peaxi162Scf00173g00068, Peaxi162Scf00175g00122, Peaxi162Scf00175g00525, Peaxi162Scf00176g00025, Peaxi162Scf00177g00226, Peaxi162Scf00178g00613, Peaxi162Scf00178g01719, Peaxi162Scf00179g00626, Peaxi162Scf00179g01016, Peaxi162Scf00180g00003, Peaxi162Scf00180g00010, Peaxi162Scf00180g00311, Peaxi162Scf00180g00710, Peaxi162Scf00183g00419, Peaxi162Scf00184g00513, Peaxi162Scf00185g00827,
Peaxi162Scf00185g01121, Peaxi162Scf00188g00068, Peaxi162Scf00188g00119, Peaxi162Scf00188g00624, Peaxi162Scf00188g01219, Peaxi162Scf00188g01224, Peaxi162Scf00188g01225, Peaxi162Scf00189g01217, Peaxi162Scf00190g00099, Peaxi162Scf00190g00112, Peaxi162Scf00191g00077, Peaxi162Scf00191g00103, Peaxi162Scf00191g01319, Peaxi162Scf00192g00012, Peaxi162Scf00194g00072, Peaxi162Scf00194g00726, Peaxi162Scf00194g00939, Peaxi162Scf00196g00322, Peaxi162Scf00198g01030, Peaxi162Scf00198g01525, Peaxi162Scf00198g01529, Peaxi162Scf00198t00114, Peaxi162Scf00201g00234, Peaxi162Scf00201g00329, Peaxi162Scf00203g00029,
Peaxi162Scf00203g00046, Peaxi162Scf00203g00810, Peaxi162Scf00203g01423, Peaxi162Scf00204g00622, Peaxi162Scf00205g00121, Peaxi162Scf00207g00258, Peaxi162Scf00207g00328, Peaxi162Scf00207g00728, Peaxi162Scf00207g00940, Peaxi162Scf00207g01345, Peaxi162Scf00207g01364, Peaxi162Scf00207g01425, Peaxi162Scf00207g01622, Peaxi162Scf00208g00068, Peaxi162Scf00208g00132, Peaxi162Scf00209g00020, Peaxi162Scf00210g00107, Peaxi162Scf00212g01215, Peaxi162Scf00213g01024, Peaxi162Scf00216g00145, Peaxi162Scf00218g00415, Peaxi162Scf00218g01010, Peaxi162Scf00218g01011, Peaxi162Scf00218g01216, Peaxi162Scf00220g00229,
Peaxi162Scf00220g00411, Peaxi162Scf00222g00123, Peaxi162Scf00222g00624, Peaxi162Scf00223g00811, Peaxi162Scf00223g01514, Peaxi162Scf00224g00062, Peaxi162Scf00224g00513, Peaxi162Scf00224g00612, Peaxi162Scf00225g00032, Peaxi162Scf00225g00086, Peaxi162Scf00225g00143, Peaxi162Scf00226g00320, Peaxi162Scf00228g00019, Peaxi162Scf00228g00913, Peaxi162Scf00231g00029, Peaxi162Scf00231g01222, Peaxi162Scf00231t00001, Peaxi162Scf00232g00104, Peaxi162Scf00232g00227, Peaxi162Scf00233g00082, Peaxi162Scf00235g00518, Peaxi162Scf00235g00723, Peaxi162Scf00237g02224, Peaxi162Scf00238g00023, Peaxi162Scf00238g01014,
Peaxi162Scf00241g00325, Peaxi162Scf00242g00224, Peaxi162Scf00244g00019, Peaxi162Scf00244g00104, Peaxi162Scf00244g01216, Peaxi162Scf00245g00417, Peaxi162Scf00246g00045, Peaxi162Scf00247g00612, Peaxi162Scf00248g00003, Peaxi162Scf00248g00013, Peaxi162Scf00249g00111, Peaxi162Scf00249g01220, Peaxi162Scf00250g00029, Peaxi162Scf00251g00041, Peaxi162Scf00252g00023, Peaxi162Scf00252g00024, Peaxi162Scf00253g00318, Peaxi162Scf00253g00622, Peaxi162Scf00254g00038, Peaxi162Scf00254g00621, Peaxi162Scf00254g00711, Peaxi162Scf00254g00712, Peaxi162Scf00255g00320, Peaxi162Scf00255g00322, Peaxi162Scf00258g00023,
Peaxi162Scf00258g00098, Peaxi162Scf00261g01113, Peaxi162Scf00262g00025, Peaxi162Scf00262g00123, Peaxi162Scf00262g00149, Peaxi162Scf00264g00010, Peaxi162Scf00264g00045, Peaxi162Scf00264g00858, Peaxi162Scf00265g00012, Peaxi162Scf00265g00015, Peaxi162Scf00265g00313, Peaxi162Scf00267g00138, Peaxi162Scf00267g00139, Peaxi162Scf00269g01526, Peaxi162Scf00270g00419, Peaxi162Scf00271g00017, Peaxi162Scf00271g00023, Peaxi162Scf00274g00623, Peaxi162Scf00280g00034, Peaxi162Scf00282g00225, Peaxi162Scf00284g00073, Peaxi162Scf00284g00135, Peaxi162Scf00284g01042, Peaxi162Scf00285g00442, Peaxi162Scf00285g00922,
Peaxi162Scf00285g00930, Peaxi162Scf00286g00236, Peaxi162Scf00286g00530, Peaxi162Scf00286g00539, Peaxi162Scf00286g00937, Peaxi162Scf00286g01031, Peaxi162Scf00287g00122, Peaxi162Scf00287g00127, Peaxi162Scf00288g00109, Peaxi162Scf00288g00815, Peaxi162Scf00289g00084, Peaxi162Scf00290g00125, Peaxi162Scf00294g00625, Peaxi162Scf00294g00627, Peaxi162Scf00299g00014, Peaxi162Scf00299g00235, Peaxi162Scf00299g01113, Peaxi162Scf00304g01018, Peaxi162Scf00304g01023, Peaxi162Scf00304g01224, Peaxi162Scf00304g01360, Peaxi162Scf00310g00823, Peaxi162Scf00311g00045, Peaxi162Scf00312g00728, Peaxi162Scf00314g00638,
Peaxi162Scf00314g00734, Peaxi162Scf00314g00751, Peaxi162Scf00314g00838, Peaxi162Scf00314g00943, Peaxi162Scf00314g01032, Peaxi162Scf00316g00027, Peaxi162Scf00318g00410, Peaxi162Scf00319g00025, Peaxi162Scf00321g00072, Peaxi162Scf00321g00216, Peaxi162Scf00322g00027, Peaxi162Scf00322g01517, Peaxi162Scf00323g00052, Peaxi162Scf00323g00925, Peaxi162Scf00323t00012, Peaxi162Scf00324g00083, Peaxi162Scf00324g00719, Peaxi162Scf00324g00720, Peaxi162Scf00326g00052, Peaxi162Scf00326g00321, Peaxi162Scf00327g00122, Peaxi162Scf00328g00118, Peaxi162Scf00328g00218, Peaxi162Scf00328g01215, Peaxi162Scf00329g00814,
Peaxi162Scf00331g00086, Peaxi162Scf00331g01118, Peaxi162Scf00332g00328, Peaxi162Scf00332g00426, Peaxi162Scf00332g00524, Peaxi162Scf00332t00031, Peaxi162Scf00334g00092, Peaxi162Scf00334g00421, Peaxi162Scf00337g00624, Peaxi162Scf00338g00228, Peaxi162Scf00338g00629, Peaxi162Scf00338t00021, Peaxi162Scf00340g00025, Peaxi162Scf00343g00049, Peaxi162Scf00343g00059, Peaxi162Scf00344g02024, Peaxi162Scf00345g00810, Peaxi162Scf00346g00416, Peaxi162Scf00347g00017, Peaxi162Scf00347g00042, Peaxi162Scf00347g00125, Peaxi162Scf00347g00416, Peaxi162Scf00347g00519, Peaxi162Scf00349g00074, Peaxi162Scf00350g00110,
Peaxi162Scf00351g00017, Peaxi162Scf00351g00317, Peaxi162Scf00351g00911, Peaxi162Scf00352g00711, Peaxi162Scf00353g00735, Peaxi162Scf00354g00084, Peaxi162Scf00357g00316, Peaxi162Scf00361g00711, Peaxi162Scf00362g00038, Peaxi162Scf00362g00356, Peaxi162Scf00362g00434, Peaxi162Scf00362g00720, Peaxi162Scf00362g01132, Peaxi162Scf00362g01179, Peaxi162Scf00364g00118, Peaxi162Scf00365g00076, Peaxi162Scf00366g00011, Peaxi162Scf00367g00088, Peaxi162Scf00369g00064, Peaxi162Scf00369g00065, Peaxi162Scf00369g00124, Peaxi162Scf00371g00721, Peaxi162Scf00372g00041, Peaxi162Scf00372g01012, Peaxi162Scf00374g00007,
Peaxi162Scf00375g00210, Peaxi162Scf00376g00014, Peaxi162Scf00378g00417, Peaxi162Scf00379g00015, Peaxi162Scf00380g00098, Peaxi162Scf00381g00038, Peaxi162Scf00382g00126, Peaxi162Scf00383t00032, Peaxi162Scf00385g00415, Peaxi162Scf00386g00034, Peaxi162Scf00390g00135, Peaxi162Scf00392g00027, Peaxi162Scf00392g00414, Peaxi162Scf00395g00069, Peaxi162Scf00398g00717, Peaxi162Scf00400g00314, Peaxi162Scf00401g00529, Peaxi162Scf00401t00001, Peaxi162Scf00402g00936, Peaxi162Scf00402g00943, Peaxi162Scf00403g00063, Peaxi162Scf00406g00007, Peaxi162Scf00406g00019, Peaxi162Scf00406g00314, Peaxi162Scf00406g00317,
Peaxi162Scf00408g00320, Peaxi162Scf00411g00062, Peaxi162Scf00415g00011, Peaxi162Scf00415g00084, Peaxi162Scf00416g00118, Peaxi162Scf00417g00411, Peaxi162Scf00417g01020, Peaxi162Scf00418g00095, Peaxi162Scf00419g00813, Peaxi162Scf00420g00560, Peaxi162Scf00420g00742, Peaxi162Scf00420g00745, Peaxi162Scf00423g00006, Peaxi162Scf00428g01020, Peaxi162Scf00429g00063, Peaxi162Scf00433g00096, Peaxi162Scf00433g00811, Peaxi162Scf00434g00013, Peaxi162Scf00437g00065, Peaxi162Scf00440g00043, Peaxi162Scf00440g00218, Peaxi162Scf00442g00622, Peaxi162Scf00444g00425, Peaxi162Scf00444t00071, Peaxi162Scf00445g00412,
Peaxi162Scf00446g00053, Peaxi162Scf00446g00412, Peaxi162Scf00447g00058, Peaxi162Scf00449g00824, Peaxi162Scf00450g00078, Peaxi162Scf00451g00083, Peaxi162Scf00455g00122, Peaxi162Scf00457g00214, Peaxi162Scf00457g00215, Peaxi162Scf00459g00122, Peaxi162Scf00459g00128, Peaxi162Scf00460g00061, Peaxi162Scf00460g00075, Peaxi162Scf00461g00057, Peaxi162Scf00463g00128, Peaxi162Scf00469g00073, Peaxi162Scf00469g00137, Peaxi162Scf00469g00412, Peaxi162Scf00469g00532, Peaxi162Scf00469g00823, Peaxi162Scf00471g00004, Peaxi162Scf00472g00222, Peaxi162Scf00472g00415, Peaxi162Scf00473g00212, Peaxi162Scf00483g00211,
Peaxi162Scf00484g00214, Peaxi162Scf00485g00037, Peaxi162Scf00485g00043, Peaxi162Scf00486g00315, Peaxi162Scf00488g00815, Peaxi162Scf00488g00923, Peaxi162Scf00490g00028, Peaxi162Scf00493g00434, Peaxi162Scf00496g00003, Peaxi162Scf00497g00086, Peaxi162Scf00498g00065, Peaxi162Scf00498g00079, Peaxi162Scf00500g00310, Peaxi162Scf00505g00004, Peaxi162Scf00505g00053, Peaxi162Scf00505g00212, Peaxi162Scf00515g00315, Peaxi162Scf00515g00516, Peaxi162Scf00516g00042, Peaxi162Scf00516g00651, Peaxi162Scf00517g00033, Peaxi162Scf00517g00623, Peaxi162Scf00517g10021, Peaxi162Scf00518g00025, Peaxi162Scf00518g00437,
Peaxi162Scf00519g00711, Peaxi162Scf00520g00117, Peaxi162Scf00520g00215, Peaxi162Scf00524g00618, Peaxi162Scf00525g00021, Peaxi162Scf00526t00051, Peaxi162Scf00530g00820, Peaxi162Scf00530g00824, Peaxi162Scf00531g00210, Peaxi162Scf00535g00738, Peaxi162Scf00536g00711, Peaxi162Scf00538g00015, Peaxi162Scf00538g00033, Peaxi162Scf00540g00426, Peaxi162Scf00541g00017, Peaxi162Scf00542g00059, Peaxi162Scf00542g00067, Peaxi162Scf00546g00005, Peaxi162Scf00546g00325, Peaxi162Scf00548g00537, Peaxi162Scf00549g00311, Peaxi162Scf00549g00428, Peaxi162Scf00550g00428, Peaxi162Scf00553g00813, Peaxi162Scf00555g00035,
Peaxi162Scf00558g00111, Peaxi162Scf00558g00118, Peaxi162Scf00559g00420, Peaxi162Scf00563g00533, Peaxi162Scf00566g00051, Peaxi162Scf00569g00015, Peaxi162Scf00569g00032, Peaxi162Scf00570g00314, Peaxi162Scf00573g00063, Peaxi162Scf00574g00914, Peaxi162Scf00575g00619, Peaxi162Scf00578g00007, Peaxi162Scf00580g00039, Peaxi162Scf00580g00512, Peaxi162Scf00583g00534, Peaxi162Scf00583g00536, Peaxi162Scf00585g00513, Peaxi162Scf00586g00077, Peaxi162Scf00589g00055, Peaxi162Scf00592g00441, Peaxi162Scf00592g00447, Peaxi162Scf00592g00451, Peaxi162Scf00592g00463, Peaxi162Scf00593g00034, Peaxi162Scf00593g00324,
Peaxi162Scf00594g00311, Peaxi162Scf00595g00111, Peaxi162Scf00596g00081, Peaxi162Scf00598g00071, Peaxi162Scf00599g00008, Peaxi162Scf00599g00035, Peaxi162Scf00599g00123, Peaxi162Scf00610g00015, Peaxi162Scf00610g00340, Peaxi162Scf00610g00366, Peaxi162Scf00618g00525, Peaxi162Scf00618g00632, Peaxi162Scf00620g00624, Peaxi162Scf00629g00026, Peaxi162Scf00635g00056, Peaxi162Scf00640g00214, Peaxi162Scf00642g00065, Peaxi162Scf00643g00323, Peaxi162Scf00643g00430, Peaxi162Scf00646g00320, Peaxi162Scf00647g00139, Peaxi162Scf00649g00057, Peaxi162Scf00650g00227, Peaxi162Scf00652g00418, Peaxi162Scf00663g00032,
Peaxi162Scf00665g00139, Peaxi162Scf00666g00008, Peaxi162Scf00668g00311, Peaxi162Scf00672g00078, Peaxi162Scf00672g00515, Peaxi162Scf00673g00028, Peaxi162Scf00673g00124, Peaxi162Scf00674g00111, Peaxi162Scf00675g00049, Peaxi162Scf00677g00011, Peaxi162Scf00680g00018, Peaxi162Scf00680g00057, Peaxi162Scf00682g00113, Peaxi162Scf00683g00240, Peaxi162Scf00683g00456, Peaxi162Scf00684g00049, Peaxi162Scf00684g00123, Peaxi162Scf00687g00057, Peaxi162Scf00689g00018, Peaxi162Scf00689g00222, Peaxi162Scf00689g00224, Peaxi162Scf00692g00522, Peaxi162Scf00694g00022, Peaxi162Scf00695g00009, Peaxi162Scf00700g00153,
Peaxi162Scf00700g00311, Peaxi162Scf00700g00531, Peaxi162Scf00708g00311, Peaxi162Scf00711g00052, Peaxi162Scf00711g00113, Peaxi162Scf00711g00212, Peaxi162Scf00713g00018, Peaxi162Scf00714g00122, Peaxi162Scf00716g00032, Peaxi162Scf00718g00051, Peaxi162Scf00720g00046, Peaxi162Scf00722g00015, Peaxi162Scf00724g00042, Peaxi162Scf00725g00019, Peaxi162Scf00739g00001, Peaxi162Scf00740g00015, Peaxi162Scf00740g00045, Peaxi162Scf00740g00543, Peaxi162Scf00742g00027, Peaxi162Scf00742g00213, Peaxi162Scf00742t00021, Peaxi162Scf00744g00119, Peaxi162Scf00744g00227, Peaxi162Scf00744g00347, Peaxi162Scf00745g00852,
Peaxi162Scf00751g00412, Peaxi162Scf00753g00219, Peaxi162Scf00760g00220, Peaxi162Scf00762g00111, Peaxi162Scf00763g00328, Peaxi162Scf00767g00037, Peaxi162Scf00767g00524, Peaxi162Scf00772g00067, Peaxi162Scf00773g00063, Peaxi162Scf00780g00017, Peaxi162Scf00783g00012, Peaxi162Scf00784g00034, Peaxi162Scf00788g00012, Peaxi162Scf00788g00022, Peaxi162Scf00789g00619, Peaxi162Scf00790g00017, Peaxi162Scf00794g00315, Peaxi162Scf00797g00115, Peaxi162Scf00797g00611, Peaxi162Scf00802g00030, Peaxi162Scf00802g00113, Peaxi162Scf00803g00223, Peaxi162Scf00803g00422, Peaxi162Scf00811g00317, Peaxi162Scf00811g00336,
Peaxi162Scf00814g00018, Peaxi162Scf00816g00014, Peaxi162Scf00818g00019, Peaxi162Scf00818g00215, Peaxi162Scf00822g00053, Peaxi162Scf00825g00234, Peaxi162Scf00825g00417, Peaxi162Scf00825g00423, Peaxi162Scf00827g00055, Peaxi162Scf00827g00057, Peaxi162Scf00828g00019, Peaxi162Scf00828g00316, Peaxi162Scf00835g00317, Peaxi162Scf00839g00019, Peaxi162Scf00842g00432, Peaxi162Scf00845g00006, Peaxi162Scf00845g00116, Peaxi162Scf00848g00218, Peaxi162Scf00853g00424, Peaxi162Scf00858g00216, Peaxi162Scf00858g00312, Peaxi162Scf00875g00318, Peaxi162Scf00876g00431, Peaxi162Scf00879g00020, Peaxi162Scf00879g00110,
Peaxi162Scf00880g00322, Peaxi162Scf00882g00021, Peaxi162Scf00886g00003, Peaxi162Scf00889g00013, Peaxi162Scf00892g00009, Peaxi162Scf00893g00005, Peaxi162Scf00897g00017, Peaxi162Scf00899g00039, Peaxi162Scf00903g00005, Peaxi162Scf00904g00119, Peaxi162Scf00904g00469, Peaxi162Scf00904g00471, Peaxi162Scf00907g00024, Peaxi162Scf00911g00316, Peaxi162Scf00912g00019, Peaxi162Scf00915g00123, Peaxi162Scf00915g00249, Peaxi162Scf00916g00012, Peaxi162Scf00916g00219, Peaxi162Scf00920g00062, Peaxi162Scf00921g00231, Peaxi162Scf00926g00112, Peaxi162Scf00928g00147, Peaxi162Scf00942g00121, Peaxi162Scf00944g00138,
Peaxi162Scf00953g00416, Peaxi162Scf00955g00013, Peaxi162Scf00957g00022, Peaxi162Scf00957g00032, Peaxi162Scf00958g00036, Peaxi162Scf00961g00415, Peaxi162Scf00965g00047, Peaxi162Scf00968g00212, Peaxi162Scf00973g00319, Peaxi162Scf00978g00427, Peaxi162Scf00979g00028, Peaxi162Scf00983g00026, Peaxi162Scf00987g00035, Peaxi162Scf00988g00210, Peaxi162Scf00988g00321, Peaxi162Scf00994g00026, Peaxi162Scf00998g00012, Peaxi162Scf00998g00140, Peaxi162Scf01002g00117, Peaxi162Scf01006g00315, Peaxi162Scf01012g00020, Peaxi162Scf01018t00001, Peaxi162Scf01018t00011, Peaxi162Scf01023g00111, Peaxi162Scf01026g00266,
Peaxi162Scf01029g00016, Peaxi162Scf01030g00012, Peaxi162Scf01030g00120, Peaxi162Scf01039g00226, Peaxi162Scf01042g00028, Peaxi162Scf01042g00115, Peaxi162Scf01048g00002, Peaxi162Scf01051g00144, Peaxi162Scf01056g00241, Peaxi162Scf01061g00134, Peaxi162Scf01064g00027, Peaxi162Scf01064g00117, Peaxi162Scf01069g00214, Peaxi162Scf01073g00030, Peaxi162Scf01075g00007, Peaxi162Scf01075g00018, Peaxi162Scf01079g00214, Peaxi162Scf01096g00316, Peaxi162Scf01099g00002, Peaxi162Scf01112g00136, Peaxi162Scf01113g00005, Peaxi162Scf01131g00117, Peaxi162Scf01142g00002, Peaxi162Scf01142g00028, Peaxi162Scf01147g00017,
Peaxi162Scf01156g00314, Peaxi162Scf01158g00312, Peaxi162Scf01163g00012, Peaxi162Scf01164g00006, Peaxi162Scf01178g00112, Peaxi162Scf01183g00125, Peaxi162Scf01184g00143, Peaxi162Scf01211g00129, Peaxi162Scf01246g00007, Peaxi162Scf01261g00138, Peaxi162Scf01274g00012, Peaxi162Scf01290g00012, Peaxi162Scf01290g00250, Peaxi162Scf01310g00021, Peaxi162Scf01310g00029, Peaxi162Scf01313g00241, Peaxi162Scf01320g00002, Peaxi162Scf01327g00125, Peaxi162Scf01340g00017, Peaxi162Scf01340g00216, Peaxi162Scf01347g00124, Peaxi162Scf01347t00011, Peaxi162Scf01352g00015, Peaxi162Scf01356g00004, Peaxi162Scf01363g00023,
Peaxi162Scf01399g00019, Peaxi162Scf01400g00002, Peaxi162Scf01411g00005, Peaxi162Scf01413g00006, Peaxi162Scf01464g00028, Peaxi162Scf01503g00019, Peaxi162Scf01514g00005, Peaxi162Scf01514g00021, Peaxi162Scf01517g00138, Peaxi162Scf01533g00025, Peaxi162Scf01560g00006, Peaxi162Scf01563g00005, Peaxi162Scf01574g00007, Peaxi162Scf01619g00009, Peaxi162Scf01662g00005, Peaxi162Scf01667g00009, Peaxi162Scf01691g00007, Peaxi162Scf01694g00020, Peaxi162Scf01821g00020, Peaxi162Scf01890g00002, Peaxi162Scf01896g00003, Peaxi162Scf02113t00003, Peaxi162Scf03783g00001, Peaxi162Scf47975g00002
